A KEGG organism pathway
Organism: Lentilactobacillus parabuchneri (Prokaryotes > Bacteria > Bacilli > Lentilactobacillus)
Projected from a reference pathway through KEGG orthologs, so not all of it need apply to this organism.

[Reactions]
- (3S,6R)-6-Isopropenyl-3-methyl-2-oxo-oxepanone => (5R)-6-Hydroxy-5-isopropenyl-2-methylhexanoate. (3S,6R)-6-Isopropenyl-3-methyl-2-oxo-oxepanone + H2O <=> (5R)-6-Hydroxy-5-isopropenyl-2-methylhexanoate (R06391, EC 3.1.1.83). Catalysed by epsilon-lactone hydrolase: FAM21731_00450.
- (4R,7R)-4-Isopropenyl-7-methyl-2-oxo-oxepanone => (3R)-6-Hydroxy-3-isopropenyl-heptanoate. (4R,7R)-4-Isopropenyl-7-methyl-2-oxo-oxepanone + H2O <=> (3R)-6-Hydroxy-3-isopropenyl-heptanoate (R06390, EC 3.1.1.83). Catalysed by epsilon-lactone hydrolase: FAM21731_00450.
- (3S,6S)-6-Isopropenyl-3-methyl-2-oxo-oxepanone => (5S)-6-Hydroxy-5-isopropenyl-2-methylhexanoate. (3S,6S)-6-Isopropenyl-3-methyl-2-oxo-oxepanone + H2O <=> (5S)-6-Hydroxy-5-isopropenyl-2-methylhexanoate (R06393, EC 3.1.1.83). Catalysed by epsilon-lactone hydrolase: FAM21731_00450.
- (4S,7R)-4-Isopropenyl-7-methyl-2-oxo-oxepanone => (3S)-6-Hydroxy-3-isopropenyl-heptanoate. (4S,7R)-4-Isopropenyl-7-methyl-2-oxo-oxepanone + H2O <=> (3S)-6-Hydroxy-3-isopropenyl-heptanoate (R06392, EC 3.1.1.83). Catalysed by epsilon-lactone hydrolase: FAM21731_00450.

The pathway described above: Limonene and pinene degradation - Lentilactobacillus parabuchneri
KEGG pathway lpar00903
Class: Metabolism > Metabolism of terpenoids and polyketides
